Path2Models BMID000000141038: genome-scale metabolic model of Frankia symbiont subsp. Datisca glomerata
Generated automatically from KEGG and MetaCyc with the SuBliMinaL Toolbox for the Path2Models project (PMID 24180668). The file also holds 1964 placeholder transport steps without genes, one for each metabolite, which are not listed.

The model has 1971 reactions, 3864 metabolites and 1630 genes. Metabolites by compartment: intracellular 1916, extracellular 1915, biomass 33.
The model assigns no subsystems; reactions are grouped by the KEGG pathway of their KEGG reaction, so a group may be only a fragment of its pathway. Arrows are two-way because the pipeline did not curate directions.

Subsystems (reactions, genes):
- Reactions with no subsystem: 835, 705
- Purine metabolism: 95, 130
- Pyrimidine metabolism: 71, 65
- Porphyrin and chlorophyll metabolism: 56, 66
- Fatty acid biosynthesis: 46, 31
- Arginine and proline metabolism: 45, 66
- Pyruvate metabolism: 41, 76
- Glycolysis / Gluconeogenesis: 40, 69
- Carbon fixation pathways in prokaryotes: 35, 90
- Glycine, serine and threonine metabolism: 33, 53
- Methane metabolism: 31, 57
- Cysteine and methionine metabolism: 31, 42
- Alanine, aspartate and glutamate metabolism: 29, 46
- Phenylalanine, tyrosine and tryptophan biosynthesis: 29, 37
- Citrate cycle (TCA cycle): 26, 42
- Glyoxylate and dicarboxylate metabolism: 25, 43
- Valine, leucine and isoleucine biosynthesis: 25, 24
- Phenylalanine metabolism: 25, 35
- Starch and sucrose metabolism: 24, 38
- Amino sugar and nucleotide sugar metabolism: 24, 43
- Aminoacyl-tRNA biosynthesis: 24, 50
- Ubiquinone and other terpenoid-quinone biosynthesis: 23, 20
- Carbon fixation in photosynthetic organisms: 22, 33
- Pentose phosphate pathway: 22, 35
- Valine, leucine and isoleucine degradation: 22, 31
- Fatty acid degradation: 22, 32
- Butanoate metabolism: 22, 44
- One carbon pool by folate: 22, 21
- Nicotinate and nicotinamide metabolism: 22, 24
- Pantothenate and CoA biosynthesis: 20, 28
- Benzoate degradation: 19, 35
- Streptomycin biosynthesis: 19, 20
- Folate biosynthesis: 19, 19
- Propanoate metabolism: 18, 31
- Terpenoid backbone biosynthesis: 18, 30
- Lysine biosynthesis: 18, 26
- Tryptophan metabolism: 16, 28
- Vitamin B6 metabolism: 16, 12
- Biotin metabolism: 16, 21
- Fatty acid elongation: 15, 20
- Xylene degradation: 15, 15
- Biosynthesis of unsaturated fatty acids: 14, 23
- Tyrosine metabolism: 14, 12
- Sulfur metabolism: 14, 26
- Peptidoglycan biosynthesis: 14, 21
- Riboflavin metabolism: 13, 11
- Fructose and mannose metabolism: 12, 20
- Nitrogen metabolism: 12, 34
- Galactose metabolism: 11, 18
- Glycerophospholipid metabolism: 11, 20
- Thiamine metabolism: 11, 15
- Glutathione metabolism: 10, 14
- Histidine metabolism: 10, 20
- Dioxin degradation: 10, 12
- Selenocompound metabolism: 9, 13
- Lysine degradation: 8, 25
- Limonene and pinene degradation: 8, 5
- Glycerolipid metabolism: 7, 9
- C5-Branched dibasic acid metabolism: 7, 10
- beta-Alanine metabolism: 7, 10
- Steroid hormone biosynthesis: 7, 3
- Taurine and hypotaurine metabolism: 6, 13
- D-Glutamine and D-glutamate metabolism: 6, 19
- Chlorocyclohexane and chlorobenzene degradation: 6, 2
- Fluorobenzoate degradation: 6, 2
- Toluene degradation: 6, 14
- alpha-Linolenic acid metabolism: 6, 15
- Steroid degradation: 6, 3
- Inositol phosphate metabolism: 5, 9
- Aminobenzoate degradation: 5, 16
- Styrene degradation: 5, 5
- Chloroalkane and chloroalkene degradation: 5, 7
- Cyanoamino acid metabolism: 4, 6
- Glucosinolate biosynthesis: 4, 5
- Tropane, piperidine and pyridine alkaloid biosynthesis: 4, 4
- Polyketide sugar unit biosynthesis: 4, 12
- Lipoic acid metabolism: 4, 2
- Biosynthesis of type II polyketide products: 4, 1
- Phenylpropanoid biosynthesis: 4, 2
- Retinol metabolism: 4, 5
- Pentose and glucuronate interconversions: 3, 7
- Atrazine degradation: 3, 7
- Geraniol degradation: 3, 4
- Isoquinoline alkaloid biosynthesis: 3, 2
- Caprolactam degradation: 3, 6
- Butirosin and neomycin biosynthesis: 3, 3
- Carotenoid biosynthesis: 3, 3
- Primary bile acid biosynthesis: 3, 3
- Monoterpenoid biosynthesis: 3, 11
- Synthesis and degradation of ketone bodies: 2, 4
- Novobiocin biosynthesis: 2, 3
- D-Alanine metabolism: 2, 4
- Naphthalene degradation: 2, 2
- Sesquiterpenoid and triterpenoid biosynthesis: 2, 2
- Polycyclic aromatic hydrocarbon degradation: 2, 3
- Betalain biosynthesis: 2, 1
- Biosynthesis of 12-, 14- and 16-membered macrolides: 2, 0
- Ascorbate and aldarate metabolism: 1, 3
- Benzoxazinoid biosynthesis: 1, 3
- Biosynthesis of vancomycin group antibiotics: 1, 6
- Tetracycline biosynthesis: 1, 9
- Aflatoxin biosynthesis: 1, 9
- Nitrotoluene degradation: 1, 3
- Ether lipid metabolism: 1, 1
- Linoleic acid metabolism: 1, 4
- Zeatin biosynthesis: 1, 1
- Lipopolysaccharide biosynthesis: 1, 1
- N-Glycan biosynthesis: 1, 1
- Ethylbenzene degradation: 1, 1
- Biosynthesis of ansamycins: 1, 2
- Caffeine metabolism: 1, 1
- Penicillin and cephalosporin biosynthesis: 1, 1
- Flavonoid biosynthesis: 1, 1
- Stilbenoid, diarylheptanoid and gingerol biosynthesis: 1, 1
- Biosynthesis of siderophore group nonribosomal peptides: 1, 1

Biomass reaction BIOMASS_REACTION: glycine + L-tyrosine zwitterion + L-aspartate(1-) + L-lysinium(1+) + L-threonine zwitterion + L-isoleucine zwitterion + L-leucine zwitterion + L-valine zwitterion + L-argininium(1+) + L-asparagine zwitterion + glutamate(1-) + L-glutamine zwitterion + L-proline + L-histidine zwitterion + L-alanine zwitterion + L-serine + L-cysteine zwitterion + L-methionine zwitterion + L-phenylalanine + L-tryptophan zwitterion + AMP + GMP(3-) + CMP + UMP(2-) + dAMP + dGMP(2-) + dCMP(2-) + dTMP + glycogen + ATP => ADP + phosphate + biomass